Pathway: Arginine biosynthesis - Streptococcus acidominimus
KEGG pathway saco00220
Organism: Streptococcus acidominimus (Prokaryotes > Bacteria > Bacilli > Streptococcus)
Projected from a reference pathway through KEGG orthologs, so not all of it need apply to this organism.
Class: Metabolism > Amino acid metabolism

Ornithine-ammonia cycle (module M00978, partly present):
1) Ammonia => L-Glutamine. ATP + L-Glutamate + Ammonia <=> ADP + Orthophosphate + L-Glutamine (R00253, EC 6.3.1.2). Catalysed by glutamine synthetase: glnA (SAME_00269).
2) L-Glutamine => Carbamoyl phosphate. 2 ATP + L-Glutamine + HCO3- + H2O <=> 2 ADP + Orthophosphate + L-Glutamate + Carbamoyl phosphate (R00575, EC 6.3.5.5). Catalysed by carbamoyl-phosphate synthase large subunit: carB (SAME_01511); carbamoyl-phosphate synthase small subunit: pyrA (SAME_01512).
3) Carbamoyl phosphate => L-Citrulline. Reaction R01398. No gene is listed for this step.
4) L-Citrulline => N-(L-Arginino)succinate. ATP + L-Citrulline + L-Aspartate <=> AMP + Diphosphate + N-(L-Arginino)succinate (R01954, EC 6.3.4.5). Catalysed by argininosuccinate synthase: argG (SAME_00220).
5) N-(L-Arginino)succinate => L-Arginine. N-(L-Arginino)succinate <=> Fumarate + L-Arginine (R01086, EC 4.3.2.1). Catalysed by argininosuccinate lyase: argH (SAME_00221).
6) L-Arginine => CO2 + Ammonia. Reaction R13308. No gene is listed for this step.

Further reactions:
* Ammonia <=> Carbamoyl phosphate. ATP + Ammonia + HCO3- <=> ADP + Carbamoyl phosphate + H2O (R00150, EC 2.7.2.2). Catalysed by carbamate kinase: arcC1 (SAME_00448).
* L-Glutamate <=> Ammonia. L-Glutamate + NADP+ + H2O <=> 2-Oxoglutarate + Ammonia + NADPH + H+ (R00248, EC 1.4.1.4). Catalysed by glutamate dehydrogenase (NADP+): gdhA (SAME_01500).
* L-Glutamine => Ammonia. L-Glutamine + H2O <=> L-Glutamate + Ammonia (R00256, EC 6.3.5.5). Catalysed by carbamoyl-phosphate synthase large subunit: carB; carbamoyl-phosphate synthase small subunit: pyrA.
* 2-Oxoglutarate => L-Glutamate. L-Alanine + 2-Oxoglutarate <=> Pyruvate + L-Glutamate (R00258, EC 2.6.1.2). Catalysed by alanine-synthesizing transaminase: aspC_2 (SAME_01995).
